Organism: Aminipila luticellarii. Proteins placed by automatic annotation (unreviewed entries).

Sub-pathway: L-seryl-tRNA(Sec) from L-serine and tRNA(Sec)
Step 1 of 1: serine--tRNA ligase (EC 6.1.1.11). Genes: serS (EQM06_12415, A0A410PYA5)
  tRNA(Sec) + L-serine + ATP = L-seryl-tRNA(Sec) + AMP + diphosphate + H(+) [RHEA:42580]
  tRNA(Ser) + L-serine + ATP = L-seryl-tRNA(Ser) + AMP + diphosphate + H(+) [RHEA:12292]

Pathway: selenocysteinyl-tRNA(Sec) biosynthesis (aminoacyl-trna biosynthesis) in Aminipila luticellarii.
